PDE3B signalling

Organism: Saccharomyces cerevisiae
Source: Reactome R-SCE-165160

Inferred computationally, by protein orthology, from the curated human pathway; names of forms and residue numbers follow that pathway's proteins.

Evidence (PubMed): 28431241

Part of: PKB-mediated events

Steps:

Step 1: p-S295-PDE3B hydrolyses cAMP to AMP
Equation: cAMP + H2O -> AMP
Compartment: cytosol
Catalyst: p-S295-PDE3B (PDE2), 3',5'-cyclic-nucleotide phosphodiesterase activity (EC 3.1.4.17)
Where:
  cAMP = 3',5'-cyclic AMP(1-)
  p-S295-PDE3B (PDE2): with O-phospho-L-serine at 295
Evidence (PubMed): 9102399, 22001403, 8562305, 26031333

Participating genes (1): PDE2